Cofactor biosyntheses

Organism: Brassica juncea
Source: Plant Reactome R-BJU-2867929

Inferred computationally, by protein orthology, from the curated rice pathway; names of forms and residue numbers follow that pathway's proteins.

Part of: Metabolism and regulation
Child pathways:
- Ascorbate biosynthesis
- Biotin biosynthesis II
- Chlorophyll a biosynthesis II
- Flavin biosynthesis
- Folate polyglutamylation I
- Folate polyglutamylation II
- Gamma-glutamyl cycle
- Glutathione biosynthesis
- Glutathione redox reactions I
- Glutathione redox reactions II
- Methylerythritol phosphate pathway
- NAD biosynthesis I (from aspartate)
- Pantothenate and coenzyme A biosynthesis III
- Pantothenate biosynthesis I
- Pantothenate biosynthesis II
- Phylloquinone biosynthesis
- Pyridoxal 5'-phosphate biosynthesis
- Pyridoxal 5'-phosphate salvage pathway
- Pyridoxamine anabolism
- Tetrahydrofolate biosynthesis I
- Tetrahydrofolate biosynthesis II
- Tetrapyrrole biosynthesis I
- Thiamine biosynthesis
- Vitamin E biosynthesis

Genes (sub-pathways included) (208): BjuA01g00600S, BjuA01g11500S, BjuA01g22730S, BjuA01g23200S, BjuA01g25470S, BjuA01g30700S, BjuA02g07730S, BjuA02g09670S, BjuA02g10710S, BjuA02g16130S, BjuA02g19550S, BjuA02g21980S, BjuA02g26990S, BjuA02g33110S, BjuA02g43060S, BjuA03g04420S, BjuA03g06580S, BjuA03g07290S, BjuA03g11060S, BjuA03g13260S, BjuA03g16190S, BjuA03g21260S, BjuA03g22160S, BjuA03g22380S, BjuA03g27200S, BjuA03g29980S, BjuA03g30540S, BjuA03g34450S, BjuA03g34700S, BjuA03g36540S, BjuA03g39070S, BjuA03g39970S, BjuA03g43050S, BjuA03g54510S, BjuA03g55390S, BjuA04g04480S, BjuA04g09280S, BjuA04g11650S, BjuA04g24380S, BjuA04g25150S, BjuA04g25160S, BjuA04g28380S, BjuA04g28750S, BjuA05g00380S, BjuA05g03260S, BjuA05g04880S, BjuA05g06500S, BjuA05g11710S, BjuA05g16610S, BjuA05g17130S, BjuA05g24000S, BjuA05g32400S, BjuA05g38930S, BjuA06g00990S, BjuA06g09580S, BjuA06g16420S, BjuA06g17040S, BjuA06g18530S, BjuA06g18540S, BjuA06g25660S, BjuA06g27130S, BjuA06g32500S, BjuA06g37060S, BjuA06g39160S, BjuA06g41260S, BjuA07g07350S, BjuA07g15270S, BjuA07g21370S, BjuA07g30800S, BjuA07g34160S, BjuA07g37120S, BjuA07g37130S, BjuA08g14360S, BjuA08g14770S, BjuA08g15410S, BjuA08g29270S, BjuA09g02320S, BjuA09g07080S, BjuA09g10620S, BjuA09g12050S, BjuA09g12700S, BjuA09g14030S, BjuA09g18870S, BjuA09g22480S, BjuA09g23630S, BjuA09g29530S, BjuA09g53590S, BjuA09g55690S, BjuA09g58560S, BjuA09g63970S, BjuA09g64450S, BjuA09g66860S, BjuA10g04560S, BjuA10g06450S, BjuA10g07270S, BjuA10g15290S, BjuA10g20830S, BjuA10g23030S, BjuA10g24870S, BjuA10g26560S, BjuB01g00200S, BjuB01g15010S, BjuB01g18900S, BjuB01g25620S, BjuB01g29890S, BjuB01g40260S, BjuB01g46080S, BjuB01g49470S, BjuB01g49850S, BjuB01g50100S, BjuB02g02660S, BjuB02g15080S, BjuB02g18210S, BjuB02g21090S, BjuB02g21600S, BjuB02g22850S, BjuB02g33090S, BjuB02g39000S, BjuB02g39170S, BjuB02g41400S, BjuB02g43330S, BjuB02g45080S, BjuB02g50300S, BjuB02g52850S, BjuB02g53310S, BjuB02g54490S, BjuB02g59610S, BjuB02g62620S, BjuB02g67580S, BjuB02g69480S, BjuB02g72660S, BjuB03g11180S, BjuB03g11200S, BjuB03g15290S, BjuB03g19690S, BjuB03g37620S, BjuB03g38190S, BjuB03g40780S, BjuB03g42090S, BjuB03g50550S, BjuB03g56890S, BjuB04g00740S, BjuB04g04550S, BjuB04g08850S, BjuB04g22670S, BjuB04g33780S, BjuB04g34990S, BjuB04g36920S, BjuB04g38660S, BjuB04g49490S, BjuB05g01540S, BjuB05g04390S, BjuB05g10980S, BjuB05g12600S, BjuB05g15270S, BjuB05g22600S, BjuB05g23410S, BjuB05g30230S, BjuB05g38410S, BjuB05g45340S, BjuB05g49660S, BjuB05g52080S, BjuB05g56160S, BjuB05g59760S, BjuB06g06490S, BjuB06g12770S, BjuB06g19870S, BjuB06g22880S, BjuB06g30250S, BjuB06g31350S, BjuB06g36600S, BjuB06g39150S, BjuB06g42930S, BjuB06g46800S, BjuB06g47250S, BjuB06g47420S, BjuB06g48660S, BjuB06g51730S, BjuB06g53470S, BjuB06g55310S, BjuB07g20000S, BjuB07g26490S, BjuB07g26750S, BjuB07g28680S, BjuB07g29330S, BjuB07g32100S, BjuB07g35390S, BjuB07g35700S, BjuB07g41770S, BjuB07g47220S, BjuB07g51410S, BjuB07g51580S, BjuB08g01370S, BjuB08g06000S, BjuB08g09890S, BjuB08g10320S, BjuB08g21520S, BjuB08g34910S, BjuB08g35230S, BjuB08g37940S, BjuB08g41290S, BjuB08g42190S, BjuB08g46190S, BjuB08g57800S, BjuB08g58660S, BjuUnng07770S, BjuUnng18060S, BjuUnng23420S